Organism: Homo sapiens
Evidence: text mining, prediction, high-throughput screens or automatic expansion of pathway diagrams; not curated as such by hand

Text-mined or predicted regulation:
- Transcription factors without a cited paper, each regulates transcription of [this gene product]: CTCF [ENCODE-proximal, PAZAR, DoRothEA confidence D]; CUX1, KDM5B [ReMap, DoRothEA confidence D]; EGR1, ESR1, HNF4A, TFAP2C [PAZAR, DoRothEA confidence D]; RAD21, REST [ENCODE-proximal]; ZBTB7A [ENCODE-proximal, ReMap, DoRothEA confidence D]

Intercellular roles and location: intracellular
NetPath pathways: Epidermal growth factor receptor (EGFR); T Cell Receptor (TCR)

Target: CASKIN2
Identifier: Q8WXE0
Protein name: Caskin-2